# Tyrosine metabolism - Hyphomicrobium sp. MC1
KEGG pathway hmc00350
Organism: Hyphomicrobium sp. MC1 (Prokaryotes > Bacteria > Alphaproteobacteria > Hyphomicrobium)
Genes are placed on KEGG's reference pathway by orthology. The organism may not use every step.
Class: Metabolism > Amino acid metabolism

## Reactions
* L-Tyrosine <=> 3-(4-Hydroxyphenyl)pyruvate. L-Tyrosine + 2-Oxoglutarate <=> 3-(4-Hydroxyphenyl)pyruvate + L-Glutamate (R00734, EC 2.6.1.1, 2.6.1.9). Catalysed by aspartate aminotransferase: aatA (HYPMC_0970); histidinol-phosphate aminotransferase: HYPMC_1286, hisC (HYPMC_4072).
* 3,4-Dihydroxyphenylacetaldehyde => 3,4-Dihydroxyphenylacetate. 3,4-Dihydroxyphenylacetaldehyde + NAD+ + H2O <=> 3,4-Dihydroxyphenylacetate + NADH + H+ (R03300, EC 1.2.1.39). Catalysed by phenylacetaldehyde dehydrogenase: dhaS (HYPMC_3610), dhaS (HYPMC_0195).
* Tyramine => 4-Hydroxyphenylacetaldehyde. Tyramine + H2O + Oxygen <=> 4-Hydroxyphenylacetaldehyde + Ammonia + Hydrogen peroxide (R02382, EC 1.4.3.21, 1.4.3.4). Catalysed by monoamine oxidase: HYPMC_2295; primary-amine oxidase: maoI (HYPMC_0415).
* 4-Hydroxyphenylacetaldehyde <=> 4-Hydroxyphenylacetate. 4-Hydroxyphenylacetaldehyde + NAD+ + H2O <=> 4-Hydroxyphenylacetate + NADH + H+ (R02695, EC 1.2.1.39). Catalysed by phenylacetaldehyde dehydrogenase: dhaS.
* 4-Hydroxyphenylacetate => 3,4-Dihydroxyphenylacetate. 4-Hydroxyphenylacetate + Oxygen + NADH + H+ <=> 3,4-Dihydroxyphenylacetate + NAD+ + H2O (R02698, EC 1.14.14.9). Catalysed by 4-hydroxyphenylacetate 3-monooxygenase: HYPMC_0261.
* Succinate semialdehyde => Succinate. Succinate semialdehyde + NAD+ + H2O <=> Succinate + NADH + H+ (R00713, EC 1.2.1.16). Catalysed by succinate-semialdehyde dehydrogenase / glutarate-semialdehyde dehydrogenase: ssdA (HYPMC_0651), gabD (HYPMC_2756).
* Succinate semialdehyde => Succinate. Succinate semialdehyde + NADP+ + H2O <=> Succinate + NADPH + H+ (R00714, EC 1.2.1.16, 1.2.1.79). Catalysed by succinate-semialdehyde dehydrogenase / glutarate-semialdehyde dehydrogenase: ssdA, gabD.
* Dopamine => 3,4-Dihydroxyphenylacetaldehyde. Dopamine + H2O + Oxygen <=> 3,4-Dihydroxyphenylacetaldehyde + Ammonia + Hydrogen peroxide (R04300, EC 1.4.3.21, 1.4.3.4). Catalysed by monoamine oxidase: HYPMC_2295; primary-amine oxidase: maoI.
* 3-Methoxytyramine => 3-Methoxy-4-hydroxyphenylacetaldehyde. 3-Methoxytyramine + H2O + Oxygen <=> 3-Methoxy-4-hydroxyphenylacetaldehyde + Hydrogen peroxide + Ammonia (R04890, EC 1.4.3.4). Catalysed by monoamine oxidase: HYPMC_2295.
* L-Noradrenaline => 3,4-Dihydroxymandelaldehyde. L-Noradrenaline + H2O + Oxygen <=> 3,4-Dihydroxymandelaldehyde + Ammonia + Hydrogen peroxide (R02532, EC 1.4.3.4). Catalysed by monoamine oxidase: HYPMC_2295.
* L-Normetanephrine => 3-Methoxy-4-hydroxyphenylglycolaldehyde. L-Normetanephrine + H2O + Oxygen <=> 3-Methoxy-4-hydroxyphenylglycolaldehyde + Ammonia + Hydrogen peroxide (R04893, EC 1.4.3.4). Catalysed by monoamine oxidase: HYPMC_2295.
* L-Adrenaline => 3,4-Dihydroxymandelaldehyde. L-Adrenaline + H2O + Oxygen <=> 3,4-Dihydroxymandelaldehyde + Methylamine + Hydrogen peroxide (R02919, EC 1.4.3.4). Catalysed by monoamine oxidase: HYPMC_2295.
* L-Metanephrine => 3-Methoxy-4-hydroxyphenylglycolaldehyde. L-Metanephrine + H2O + Oxygen <=> 3-Methoxy-4-hydroxyphenylglycolaldehyde + Hydrogen peroxide + Methylamine (R04894, EC 1.4.3.4). Catalysed by monoamine oxidase: HYPMC_2295.
* 3-Hydroxyphenylacetate => 3,4-Dihydroxyphenylacetate. 3-Hydroxyphenylacetate + Oxygen + NADH + H+ <=> 3,4-Dihydroxyphenylacetate + NAD+ + H2O (R03299, EC 1.14.14.9). Catalysed by 4-hydroxyphenylacetate 3-monooxygenase: HYPMC_0261.
* 3,4-Dihydroxyphenylethyleneglycol <=> 3,4-Dihydroxymandelaldehyde. 3,4-Dihydroxyphenylethyleneglycol + NAD+ <=> 3,4-Dihydroxymandelaldehyde + NADH + H+ (R04880, EC 1.1.1.1). Catalysed by alcohol dehydrogenase, propanol-preferring: HYPMC_4040.
